One subsystem of AGORA2 Coprococcus eutactus ERR1203946, a genome-scale metabolic model of Coprococcus eutactus ERR1203946, version 2.01: 16 reactions and 9 genes.

1. arabinotriose arabinosidase, EC 3.2.1.55
   Arabinotriose + 2 H2O -> 3 L-arabinose  (extracellular space)
   Genes: ERR1203946.contigs.RAST.CDS.2831 or ERR1203946.contigs.RAST.CDS.2927
   MetaNetX MNXR80461

2. beta-glucan degradation, assumed extracellular, EC 3.2.1.74
   beta-glucans + 199999 H2O -> 200000 D-glucose  (extracellular space)

3. Beta-galactosidase (galactan), assumed extracellular
   Galactan (ECMDB21653) + 4 H2O -> 4 D-Galactose  (extracellular space)

4. Galactomannan degradation, assumed extracellular
   Carob galactomannan + 999 H2O -> 220 D-Galactose + 780 D-Mannose  (extracellular space)

5. Glucomannan degradation, assumed extracellular
   Konjac glucomannan + 428 H2O -> 286 D-Galactose + 143 D-glucose  (extracellular space)

6. Beta-2-1 fructan degradation, extracellular, EC 3.2.1.65
   2 H2O + Kestose (2 fru, 1 glc inulin-type fructo-oligosaccharide) -> 2 D-Fructose + D-glucose  (extracellular space)

7. Beta-2-1 fructan degradation, extracellular, EC 3.2.1.65
   4 H2O + Kestopentaose (4 fru, 1 glc inulin-type fructo-oligosaccharide) -> 4 D-Fructose + D-glucose  (extracellular space)

8. Beta-2-1 fructan degradation, extracellular, EC 3.2.1.65
   3 H2O + Kestotetraose (3 fru, 1 glc inulin-type fructo-oligosaccharide) -> 3 D-Fructose + D-glucose  (extracellular space)

9. Lichenin degradation, assumed extracellular, EC 3.2.1.73
   169 H2O + Lichenin from Icelandic moss -> 170 D-glucose  (extracellular space)

10. Laminarinase (extracellular), EC 3.2.1.6
   14 H2O + laminarin (n=30 repeat units, beta -1,3 glc) -> 15 Laminaribiose  (extracellular space)

11. laminaribiase (extracellular), EC 3.2.1.6
   H2O + Laminaribiose -> 2 D-glucose  (extracellular space)

12. a-galactosidase (stachyose), EC 3.2.1.22
   H2O + Stachyose <-> D-Galactose + Raffinose  (cytosol)
   Genes: ERR1203946.contigs.RAST.CDS.1833 or ERR1203946.contigs.RAST.CDS.2195 or ERR1203946.contigs.RAST.CDS.245 or ERR1203946.contigs.RAST.CDS.1607 or ERR1203946.contigs.RAST.CDS.407
   MetaNetX MNXR35877

13. Raffinose galactohydrolase, EC 3.2.1.22
   H2O + Raffinose -> D-Galactose + Sucrose  (cytosol)
   Genes: ERR1203946.contigs.RAST.CDS.1833 or ERR1203946.contigs.RAST.CDS.2195 or ERR1203946.contigs.RAST.CDS.245 or ERR1203946.contigs.RAST.CDS.1607 or ERR1203946.contigs.RAST.CDS.407
   MetaNetX MNXR32322

14. sucrose hydrolyzing enzyme, EC 3.2.1.26
   H2O + Sucrose -> D-Fructose + D-glucose  (cytosol)
   MetaNetX MNXR93687

15. raffinose hydrolyzing enzyme, EC 3.2.1.26
   H2O + Raffinose -> D-Fructose + Melibiose  (cytosol)
   Genes: ERR1203946.contigs.RAST.CDS.330 or ERR1203946.contigs.RAST.CDS.2454
   MetaNetX MNXR84097

16. a-galactosidase (melibiose), EC 3.2.1.22
   H2O + Melibiose -> D-Galactose + D-glucose  (cytosol)
   Genes: ERR1203946.contigs.RAST.CDS.1833 or ERR1203946.contigs.RAST.CDS.2195 or ERR1203946.contigs.RAST.CDS.1607 or ERR1203946.contigs.RAST.CDS.245 or ERR1203946.contigs.RAST.CDS.407
   MetaNetX MNXR93706

Subsystem: Plant polysaccharide degradation